Enzyme classification > EC_1 oxidoreductases > EC_1-2 oxidoreductase acting on aldehyde or oxo group of donor
Solanum tuberosum, MapMan bin assignment (Mercator4 v7, UniTato)

Identifier: 50.1.2
Parent bin: Enzyme classification > EC_1 oxidoreductases

Genes assigned to this bin (54):
- Soltu.DM.06G026410
- Soltu.DM.12G008490
- Soltu.DM.12G024900
- Soltu.DM.11G020180
- Soltu.DM.05G008100
- Soltu.DM.06G007050
- Soltu.DM.11G024440
- Soltu.DM.01G030350
- Soltu.DM.08G010550
- Soltu.DM.05G027200
- Soltu.DM.03G028090
- Soltu.DM.12G026500
- Soltu.DM.01G048220
- Soltu.DM.12G004790
- Soltu.DM.04G005250
- Soltu.DM.06G016260
- Soltu.DM.01G026470
- Soltu.DM.11G024450
- Soltu.DM.01G026450
- Soltu.DM.01G045400
- Soltu.DM.07G013720
- Soltu.DM.09G027390
- Soltu.DM.12G008480
- Soltu.DM.08G010560
- Soltu.DM.11G024460
- Soltu.DM.03G027730
- Soltu.DM.05G010810
- Soltu.DM.04G037850
- Soltu.DM.06G016270
- Soltu.DM.02G000590
- Soltu.DM.11G020290
- Soltu.DM.08G017320
- Soltu.DM.05G025210
- Soltu.DM.07G000470
- Soltu.DM.04G031570
- Soltu.DM.06G017330
- Soltu.DM.04G025250
- Soltu.DM.05G010790
- Soltu.DM.01G045700
- Soltu.DM.12G008500
- Soltu.DM.02G024450
- Soltu.DM.10G000600
- Soltu.DM.03G037060
- Soltu.DM.11G024430
- Soltu.DM.01G010580
- Soltu.DM.04G007330
- Soltu.DM.03G024400
- Soltu.DM.05G006940
- Soltu.DM.01G006270
- Soltu.DM.06G027160
- Soltu.DM.04G000100
- Soltu.DM.05G007990
- Soltu.DM.02G000580
- Soltu.DM.11G020190
